Cell wall organisation > pectin > modification and degradation > polygalacturonase activities > polygalacturonase (QRT2)
Tarenaya hassleriana, MapMan bin assignment (PLAZA 5.0)

Identifier: 21.3.5.1.1
Parent bin: Cell wall organisation > pectin > modification and degradation > polygalacturonase activities

Genes assigned to this bin (4):
- THA.LOC104824449
- THA.LOC104820130
- THA.LOC104826678
- THA.LOC104802159
